protein > synthesis > ribosomal protein > unknown > large subunit > L18
Eucalyptus grandis, MapMan bin assignment (MapMan 3, Phytozome 201)

Identifier: 29.2.1.99.2.18
Parent bin: protein > synthesis > ribosomal protein > unknown > large subunit

Genes assigned to this bin (1):
- LOC104433445 (50S ribosomal protein L18)
